L-proline degradation into L-glutamate in Capronia coronata CBS 617.96

Class: Amino-acid degradation. Proteins placed by automatic annotation (unreviewed entries).

Sub-pathway: L-glutamate from L-proline
Step 2 of 2: L-glutamate gamma-semialdehyde dehydrogenase (EC 1.2.1.88). Genes: A1O1_08121 (W9XNC6)
  L-glutamate 5-semialdehyde + NAD(+) + H2O = L-glutamate + NADH + 2 H(+) [RHEA:30235]
